MapMan bin: Secondary metabolism > phenolics > flavonoid biosynthesis > flavanones
Species: Glycine max
Database: MapMan bin assignment (MapMan store resource 533)
Identifier: 9.2.2.3
Parent bin: Secondary metabolism > phenolics > flavonoid biosynthesis
Child terms with annotated genes: Secondary metabolism > phenolics > flavonoid biosynthesis > flavanones > chalcone isomerase (6)

Secondary metabolism > phenolics > flavonoid biosynthesis > flavanones > chalcone isomerase (6):
CHI1A, CHI1B1, CHI1B2, CHI2-A, CHI4A, CHI4B
